# Phytohormone action > ethylene > biosynthesis

Organism: Solanum tuberosum
Source: MapMan bin assignment (Mercator4 v7, UniTato)

10 > 5 > 1 > 1 (12):
Soltu.DM.02G027270, Soltu.DM.04G032120, Soltu.DM.05G019680, Soltu.DM.08G028290, Soltu.DM.01G034180, Soltu.DM.02G007450, Soltu.DM.08G028300, Soltu.DM.08G004500, Soltu.DM.02G007440, Soltu.DM.07G010590, Soltu.DM.05G019670, Soltu.DM.03G005280

10 > 5 > 1 > 2 (8):
Soltu.DM.02G004480 Soltu.DM.12G023340 Soltu.DM.02G020690 Soltu.DM.11G009500 Soltu.DM.07G016780 Soltu.DM.07G011040 Soltu.DM.07G016750 Soltu.DM.06G016970

Phytohormone action > ethylene > biosynthesis > substrate adaptor *(ETO) of CUL3-BTB E3 ubiquitin ligase activity (5):
- Soltu.DM.09G008920
- Soltu.DM.09G013800
- Soltu.DM.09G020270
- Soltu.DM.10G019370
- Sotub11g018460

10 > 5 > 1 > 4 (2):
- Soltu.DM.01G033780
- Soltu.DM.10G006300

Identifier: 10.5.1
Parent bin: Phytohormone action > ethylene
Child terms with annotated genes: 10 > 5 > 1 > 1 (12); 10 > 5 > 1 > 2 (8); Phytohormone action > ethylene > biosynthesis > substrate adaptor *(ETO) of CUL3-BTB E3 ubiquitin ligase activity (5); 10 > 5 > 1 > 4 (2)
